A KEGG organism pathway
Organism: Geodermatophilus obscurus (Prokaryotes > Bacteria > Actinomycetota > Geodermatophilus)
Projected from a reference pathway through KEGG orthologs, so not all of it need apply to this organism.

[Reactions]
- 1D-myo-Inositol 3-phosphate => myo-Inositol. 1D-myo-Inositol 3-phosphate + H2O <=> myo-Inositol + Orthophosphate (R01187, EC 3.1.3.25). Catalysed by myo-inositol-1(or 4)-monophosphatase: Gobs_1866.
- Inositol 1-phosphate => myo-Inositol. Inositol 1-phosphate + H2O <=> myo-Inositol + Orthophosphate (R01185, EC 3.1.3.25). Catalysed by myo-inositol-1(or 4)-monophosphatase: Gobs_1866.
- myo-Inositol <=> 2,4,6/3,5-Pentahydroxycyclohexanone. myo-Inositol + NAD+ <=> 2,4,6/3,5-Pentahydroxycyclohexanone + NADH + H+ (R01183, EC 1.1.1.18). Catalysed by myo-inositol 2-dehydrogenase / D-chiro-inositol 1-dehydrogenase: Gobs_0335, Gobs_2205, Gobs_2747, Gobs_2759, Gobs_2766.
- 2,4,6/3,5-Pentahydroxycyclohexanone <=> 3D-3,5/4-Trihydroxycyclohexane-1,2-dione. 2,4,6/3,5-Pentahydroxycyclohexanone <=> 3D-3,5/4-Trihydroxycyclohexane-1,2-dione + H2O (R02782, EC 4.2.1.44). Catalysed by inosose dehydratase: Gobs_2746.
- 3D-3,5/4-Trihydroxycyclohexane-1,2-dione => 5-Deoxy-D-glucuronate. 3D-3,5/4-Trihydroxycyclohexane-1,2-dione + H2O <=> 5-Deoxy-D-glucuronate (R08603, EC 3.7.1.22). Catalysed by 3D-(3,5/4)-trihydroxycyclohexane-1,2-dione acylhydrolase (decyclizing): Gobs_2745.
- 5-Deoxy-D-glucuronate <=> 2-Deoxy-5-keto-D-gluconic acid (R08503, EC 5.3.1.30). Catalysed by 5-deoxy-glucuronate isomerase: Gobs_2744.
- 2-Deoxy-5-keto-D-gluconic acid => 2-Deoxy-5-keto-D-gluconic acid 6-phosphate. 2-Deoxy-5-keto-D-gluconic acid + ATP <=> 2-Deoxy-5-keto-D-gluconic acid 6-phosphate + ADP (R05661, EC 2.7.1.92). Catalysed by 5-dehydro-2-deoxygluconokinase: Gobs_2742.
- 3-Oxopropanoate => Acetyl-CoA. 3-Oxopropanoate + CoA + NAD+ <=> Acetyl-CoA + CO2 + NADH + H+ (R00705, EC 1.2.1.18, 1.2.1.27). Catalysed by malonate-semialdehyde dehydrogenase (acetylating) / methylmalonate-semialdehyde dehydrogenase: Gobs_2749.
- 3-Oxopropanoate => Acetyl-CoA. 3-Oxopropanoate + CoA + NADP+ <=> Acetyl-CoA + CO2 + NADPH + H+ (R00706, EC 1.2.1.18). Catalysed by malonate-semialdehyde dehydrogenase (acetylating) / methylmalonate-semialdehyde dehydrogenase: Gobs_2749.
- Glycerone phosphate => D-Glyceraldehyde 3-phosphate. D-Glyceraldehyde 3-phosphate <=> Glycerone phosphate (R01015, EC 5.3.1.1). Catalysed by triosephosphate isomerase (TIM): Gobs_2048.
- 1D-myo-Inositol 3-phosphate => 1-Phosphatidyl-1D-myo-inositol 3-phosphate. 1D-myo-Inositol 3-phosphate + CDP-diacylglycerol <=> 1-Phosphatidyl-1D-myo-inositol 3-phosphate + CMP (R13328, EC 2.7.8.-). Catalysed by phosphatidylinositol phosphate synthase: Gobs_3186.
- myo-Inositol 4-phosphate => myo-Inositol. myo-Inositol 4-phosphate + H2O <=> myo-Inositol + Orthophosphate (R01186, EC 3.1.3.25). Catalysed by myo-inositol-1(or 4)-monophosphatase: Gobs_1866.
- D-Glucose 6-phosphate <=> 1D-myo-Inositol 3-phosphate (R07324, EC 5.5.1.4). Catalysed by myo-inositol-1-phosphate synthase: Gobs_1026, Gobs_5074.
- 1D-chiro-Inositol <=> 1-Keto-D-chiro-inositol. 1D-chiro-Inositol + NAD+ <=> 1-Keto-D-chiro-inositol + NADH + H+ (R09951, EC 1.1.1.369). Catalysed by myo-inositol 2-dehydrogenase / D-chiro-inositol 1-dehydrogenase: Gobs_0335, Gobs_2205, Gobs_2747, Gobs_2759, Gobs_2766.

The pathway described above: Inositol phosphate metabolism - Geodermatophilus obscurus
KEGG pathway gob00562
Class: Metabolism > Carbohydrate metabolism
